L-valine biosynthesis in Aspergillus ellipticus CBS 707.79

Class: Amino-acid biosynthesis. Proteins placed by automatic annotation (unreviewed entries).

Sub-pathway: L-valine from pyruvate
Step 1 of 4: acetolactate synthase (EC 2.2.1.6). Genes: BO71DRAFT_402410 (A0A319CY80), BO71DRAFT_462091 (A0A319CZ70), BO71DRAFT_467589 (A0A319EBT7)
  2 pyruvate + H(+) = (2S)-2-acetolactate + CO2 [RHEA:25249]
Step 2 of 4: ketol-acid reductoisomerase (NADP(+)) (EC 1.1.1.86); ketol-acid reductoisomerase [NAD(P)(+)] (EC 1.1.1.383). Genes: BO71DRAFT_452377 (A0A319DSG0)
  (2R)-2,3-dihydroxy-3-methylbutanoate + NADP(+) = (2S)-2-acetolactate + NADPH + H(+) [RHEA:22068]
  (2R,3R)-2,3-dihydroxy-3-methylpentanoate + NADP(+) = (S)-2-ethyl-2-hydroxy-3-oxobutanoate + NADPH + H(+) [RHEA:13493]
Step 3 of 4: dihydroxy-acid dehydratase (EC 4.2.1.9). Genes: BO71DRAFT_351558 (A0A319DD92), BO71DRAFT_373051 (A0A319DIW4), BO71DRAFT_378409 (A0A319DUN3)
  (2R,3R)-2,3-dihydroxy-3-methylpentanoate = (S)-3-methyl-2-oxopentanoate + H2O [RHEA:27694]
  (2R)-2,3-dihydroxy-3-methylbutanoate = 3-methyl-2-oxobutanoate + H2O [RHEA:24809]

Not placed at a step:
Other members. Genes: BO71DRAFT_212463 (A0A319EV16)
